Organism: Arcticibacterium luteifluviistationis SM1504T, genome GCF_003258705.1 (Bacteroidota); 1 of 37 orthologous groups of one pathway present.

- YopM, Type III secretion system effector YopM, contains leucine-rich repeats (COG4886): DJ013_RS04935 (WP_111370646.1, 851 aa), DJ013_RS17670 (WP_111373267.1, 391 aa)
Not found in this genome: FlgN (COG3418), MltE (COG0741), LcrH (COG6021), LcrQ (COG6030), SctA (COG6009), SctB (COG6010), SctD (COG6011), SctE (COG5613), SctF (COG6012), SctG (COG3126), SctI (COG6013), SctJ (COG4669), SctK (COG6014), SctL (COG1317), SctN (COG1157), SctO (COG6015), SctP (COG6016), SctQ (COG1886), SctR (COG4790), SctS (COG4794), SctT (COG4791), SctU (COG4792), SctV (COG4789), SctW (COG6017), SycN (COG6023), TyeA (COG6024), YlqH (COG2257), YopE (COG6025), YopH (COG5599), YopP (COG6026), YopR (COG6028), YopT (COG6029), YscB (COG6020), YscE (COG6019), YscG (COG6018), YscX (COG6022)

Pathway or system: Type III secretion system.
